Protein pupylation in Tsukamurella tyrosinosolvens

Class: Protein modification. Proteins placed by automatic annotation (unreviewed entries).

Other members. Genes: pafA (SAMN04489793_2623, A0A1H4TL45)
